Nutrient uptake > metal homeostasis > iron > regulation > iron-binding sensor (HRZ/BRUTUS)
Schrenkiella parvula, MapMan bin assignment (PLAZA 5.0)

Identifier: 25.4.2.1.1
Parent bin: Nutrient uptake > metal homeostasis > iron > regulation

Genes assigned to this bin (1):
- Sp3g16420
